Organism: Streptomyces natalensis ATCC 27448. Proteins placed by automatic annotation (unreviewed entries).

Sub-pathway: CO(2) and NH(3) from urea (urease route)
Step 1 of 1: urease (EC 3.5.1.5). Genes: ureC (SNA_33005, A0A0D7CD43), SNA_33010 (A0A0D7CEX6), ureC (SNA_17175, A0A0D7CKL1), ureA (SNA_17185, A0A0D7CL10), ureC (SNA_20005, A0A0D7CL43), ureB (SNA_17180, A0A0D7CLN6)
  urea + 2 H2O + H(+) = hydrogencarbonate + 2 NH4(+) [RHEA:20557]

Pathway: urea degradation (nitrogen metabolism) in Streptomyces natalensis ATCC 27448.
